Lipopolysaccharide biosynthesis in Shewanella loihica PV-4

Class: Bacterial outer membrane biogenesis. Proteins placed by automatic annotation (unreviewed entries).

Member: Kdo2-lipid IVA acyltransferase (EC 2.3.1.241). Genes: lpxL (Shew_0658, A3QAN2)
  an alpha-Kdo-(2->4)-alpha-Kdo-(2->6)-lipid IVA + a fatty acyl-[ACP] = an alpha-Kdo-(2->4)-alpha-Kdo-(2->6)-(acyl)-lipid IVA + holo-[ACP] [RHEA:69396]
Member: acyl-Kdo2-lipid IVA acyltransferase (EC 2.3.1.243). Genes: lpxM (Shew_2213, A3QF31)
  an alpha-Kdo-(2->4)-alpha-Kdo-(2->6)-(acyl)-lipid IVA + a fatty acyl-[ACP] = an alpha-Kdo-(2->4)-alpha-Kdo-(2->6)-lipid A + holo-[ACP] [RHEA:69400]
